Guanine degradation in Lachancea fermentati

Class: Purine metabolism. Proteins placed by automatic annotation (unreviewed entries).

Sub-pathway: xanthine from guanine
Step 1 of 1: guanine deaminase (EC 3.5.4.3). Genes: LAFE_0H02476G (A0A1G4MJ79)
  guanine + H2O + H(+) = xanthine + NH4(+) [RHEA:14665]
